Organism: Onychorhynchus coronatus. Proteins placed by automatic annotation (unreviewed entries).

Sub-pathway: phosphatidylcholine from phosphocholine
Step 1 of 2: choline-phosphate cytidylyltransferase (EC 2.7.7.15). Genes: Pcyt1a (ONYCOR_R10749, A0A7K5ZIR0), Pcyt1b (ONYCOR_R03319, A0A7K5ZJ25)
  phosphocholine + CTP + H(+) = CDP-choline + diphosphate [RHEA:18997]

Not placed at a step:
Member. Genes: Pemt (ONYCOR_R10714, A0A7K5ZQA2)
  1,2-di-(9Z-octadecenoyl)-sn-glycero-3-phosphoethanolamine + S-adenosyl-L-methionine = 1,2-di-(9Z-octadecenoyl)-sn-glycero-3-phospho-N-methylethanolamine + S-adenosyl-L-homocysteine + H(+) [RHEA:70619]
  1,2-di-(9Z,12Z-octadecadienoyl)-sn-glycero-3-phosphoethanolamine + S-adenosyl-L-methionine = 1,2-di-(9Z,12Z-octadecadienoyl)-sn-glycero-3-phospho-N-methylethanolamine + S-adenosyl-L-homocysteine + H(+) [RHEA:70739]
  1-hexadecanoyl-2-(4Z,7Z,10Z,13Z,16Z,19Z-docosahexaenoyl)-sn-glycero-3-phosphoethanolamine + S-adenosyl-L-methionine = 1-hexadecanoyl-2-(4Z,7Z,10Z,13Z,16Z,19Z-docosahexaenoyl)-sn-glycero-3-phospho-N-methylethanolamine + S-adenosyl-L-homocysteine + H(+) [RHEA:70763]
  1,2-di-(9Z-octadecenoyl)-sn-glycero-3-phospho-N-methylethanolamine + S-adenosyl-L-methionine = 1,2-di-(9Z-octadecenoyl)-sn-glycero-3-phospho-N,N-dimethylethanolamine + S-adenosyl-L-homocysteine + H(+) [RHEA:46112]
  1,2-di-(9Z,12Z-octadecadienoyl)-sn-glycero-3-phospho-N-methylethanolamine + S-adenosyl-L-methionine = 1,2-di-(9Z,12Z-octadecadienoyl)-sn-glycero-3-phospho-N,N-dimethylethanolamine + S-adenosyl-L-homocysteine + H(+) [RHEA:70743]
  1,2-di-(9Z-octadecenoyl)-sn-glycero-3-phospho-N,N-dimethylethanolamine + S-adenosyl-L-methionine = 1,2-di-(9Z-octadecenoyl)-sn-glycero-3-phosphocholine + S-adenosyl-L-homocysteine + H(+) [RHEA:70623]
  1-hexadecanoyl-2-(4Z,7Z,10Z,13Z,16Z,19Z-docosahexaenoyl)-sn-glycero-3-phospho-N,N-dimethylethanolamine + S-adenosyl-L-methionine = 1-hexadecanoyl-2-(4Z,7Z,10Z,13Z,16Z,19Z-docosahexaenoyl)-sn-glycero-3-phosphocholine + S-adenosyl-L-homocysteine + H(+) [RHEA:70771]
  1,2-di-(9Z,12Z-octadecadienoyl)-sn-glycero-3-phospho-N,N-dimethylethanolamine + S-adenosyl-L-methionine = 1,2-di-(9Z,12Z-octadecadienoyl)-sn-glycero-3-phosphocholine + S-adenosyl-L-homocysteine + H(+) [RHEA:70747]
  1-hexadecanoyl-2-(4Z,7Z,10Z,13Z,16Z,19Z-docosahexaenoyl)-sn-glycero-3-phospho-N-methylethanolamine + S-adenosyl-L-methionine = 1-hexadecanoyl-2-(4Z,7Z,10Z,13Z,16Z,19Z-docosahexaenoyl)-sn-glycero-3-phospho-N,N-dimethylethanolamine + S-adenosyl-L-homocysteine + H(+) [RHEA:70767]
  1,2-di-(9Z,12Z,15Z-octadecatrienoyl)-sn-glycero-3-phosphoethanolamine + S-adenosyl-L-methionine = 1,2-di-(9Z,12Z,15Z-octadecatrienoyl)-sn-glycero-3-phospho-N-methylethanolamine + S-adenosyl-L-homocysteine + H(+) [RHEA:70751]
  1,2-di-(9Z,12Z,15Z-octadecatrienoyl)-sn-glycero-3-phospho-N,N-dimethylethanolamine + S-adenosyl-L-methionine = 1,2-di-(9Z,12Z,15Z-octadecatrienoyl)-sn-glycero-3-phosphocholine + S-adenosyl-L-homocysteine + H(+) [RHEA:70759]
  1,2-di-(9Z,12Z,15Z-octadecatrienoyl)-sn-glycero-3-phospho-N-methylethanolamine + S-adenosyl-L-methionine = 1,2-di-(9Z,12Z,15Z-octadecatrienoyl)-sn-glycero-3-phospho-N,N-dimethylethanolamine + S-adenosyl-L-homocysteine + H(+) [RHEA:70755]

Pathway: phosphatidylcholine biosynthesis (phospholipid metabolism) in Onychorhynchus coronatus.
